A KEGG organism pathway
Organism: Eurypyga helias (sunbittern) (Eukaryotes > Animals > Birds > other Neoaves)
The steps and any description are KEGG's general ones. This genome's genes are matched to them by orthology.

Reactions
* beta-Carotene => Retinal. beta-Carotene + Oxygen <=> 2 Retinal (R00032, EC 1.13.11.63). Catalysed by beta-carotene 15,15'-dioxygenase: BCO1 (104516647).
* Retinal => Retinoate. Retinal + NAD+ + H2O <=> Retinoate + NADH + H+ (R02123, EC 1.2.1.36). Catalysed by retinal dehydrogenase: 104504311, ALDH1A3 (104516057), 104516714.
* Retinoate => all-trans-18-Hydroxyretinoic acid. Retinoate + [Reduced NADPH---hemoprotein reductase] + Oxygen <=> all-trans-18-Hydroxyretinoic acid + [Oxidized NADPH---hemoprotein reductase] + H2O (R08390, EC 1.14.14.1, 1.14.14.-). Catalysed by cytochrome P450 family 2 subfamily C: 104504230; cytochrome P450 family 26 subfamily A: 104513729; cytochrome P450 family 26 subfamily B: 104507933.
* Retinoate => all-trans-4-Hydroxyretinoic acid. Retinoate + [Reduced NADPH---hemoprotein reductase] + Oxygen <=> all-trans-4-Hydroxyretinoic acid + [Oxidized NADPH---hemoprotein reductase] + H2O (R08392, EC 1.14.14.1, 1.14.14.-). Catalysed by cytochrome P450 family 2 subfamily C: 104504230; cytochrome P450 family 26 subfamily A: 104513729; cytochrome P450 family 26 subfamily B: 104507933.
* Retinal => Retinoate. Retinal + Oxygen + H2O <=> Retinoate + Hydrogen peroxide (R02125, EC 1.2.3.1). Catalysed by aldehyde oxidase: AOX1 (104505946).
* 11-cis-Retinal <=> 11-cis-Retinol. 11-cis-Retinol + NAD+ <=> 11-cis-Retinal + NADH + H+ (R03048, EC 1.1.1.-). Catalysed by retinol dehydrogenase 10: RDH10 (104511046).
* 11-cis-Retinal <=> 11-cis-Retinol. 11-cis-Retinol + NADP+ <=> 11-cis-Retinal + NADPH + H+ (R08380, EC 1.1.1.-). Catalysed by retinol dehydrogenase 10: RDH10.
* 9-cis-Retinal => 9-cis-Retinoic acid. 9-cis-Retinal + Oxygen + H2O <=> 9-cis-Retinoic acid + Hydrogen peroxide (R08384, EC 1.2.3.1). Catalysed by aldehyde oxidase: AOX1.
* 9-cis-Retinal => 9-cis-Retinoic acid. 9-cis-Retinal + NAD+ + H2O <=> 9-cis-Retinoic acid + NADH + H+ (R08385, EC 1.2.1.36). Catalysed by retinal dehydrogenase: 104504311, ALDH1A3, 104516714.
* 9-cis-Retinol <=> 9-cis-Retinal. 9-cis-Retinol + NADP+ <=> 9-cis-Retinal + NADPH + H+ (R08383, EC 1.1.1.-). Catalysed by retinol dehydrogenase 12: 104506806.
* Retinol <=> Retinal. Retinol + NAD+ <=> Retinal + NADH + H+ (R02124, EC 1.1.1.1, 1.1.1.105). Catalysed by S-(hydroxymethyl)glutathione dehydrogenase / alcohol dehydrogenase: 104508885; retinol dehydrogenase / 3alpha-hydroxysteroid dehydrogenase: DHRS9 (104512543); retinol dehydrogenase 16: 104511085; alcohol dehydrogenase 1/7: 104504388; all-trans-retinol dehydrogenase (NAD+): SDR16C5 (104513055); dehydrogenase/reductase SDR family member 7C: DHRS7C (104505662).
* Retinyl ester => Retinol. Retinyl palmitate + H2O <=> Retinol + Hexadecanoic acid (R02368, EC 3.1.1.-). Catalysed by patatin-like phospholipase domain-containing protein 4: PNPLA4 (104504521).
* Retinol <=> Retinal. Retinol + NADP+ <=> Retinal + NADPH + H+ (R08379, EC 1.1.1.300, 1.1.1.-). Catalysed by short-chain dehydrogenase/reductase 3: DHRS3 (104506231); retinol dehydrogenase 8: RDH8 (104513896); retinol dehydrogenase 10: RDH10; retinol dehydrogenase 12: 104506806.

This pathway is Retinol metabolism - Eurypyga helias (sunbittern).
KEGG pathway ehs00830
Class: Metabolism > Metabolism of cofactors and vitamins
